Nitrogen metabolism in Aggregatibacter actinomycetemcomitans 624
Subsystem of EMBL GEMs Aggregatibacter actinomycetemcomitans 624, a genome-scale metabolic model of Aggregatibacter actinomycetemcomitans 624. It holds 6 reactions and 10 genes.
The model file names no subsystems; reactions are grouped by the subsystem or pathway that their identifiers have in BiGG, VMH, KEGG or MetaCyc, so a group may be only a fragment of its pathway.

1. 4-(2-Aminoethyl)-1,2-benzenediol:oxygen oxidoreductase(deaminating)(flavin-containing), EC 1.4.99.4
   Dopamine + H2O + O2 -> 3,4-Dihydroxyphenylacetaldehyde + Hydrogen peroxide + Ammonium  (periplasm)

2. Carbamate kinase, EC 2.7.2.2
   ATP + CO2 + Ammonium <-> ADP + Carbamoyl phosphate + 2 H+  (cytosol)
   Genes: WP_005550982.1

3. Nitrate reductase (Ubiquinol-8)
   Ubiquinol-8 [cytosol] + Nitrate [periplasm] -> Ubiquinone-8 [cytosol] + H2O [periplasm] + Nitrite [periplasm]
   Genes: (WP_005538495.1 and WP_005538497.1 and WP_005538504.1) or (WP_005538495.1 and WP_005538497.1 and WP_005538499.1 and WP_005538504.1 and WP_005548829.1)

4. Nitrite Reductase (Ubiquinole-8, periplasm)
   3 Ubiquinol-8 [cytosol] + 2 H+ [periplasm] + Nitrite [periplasm] -> 3 Ubiquinone-8 [cytosol] + 2 H2O [periplasm] + Ammonium [periplasm]
   Genes: WP_005542787.1 and WP_005542788.1 and WP_005542790.1 and WP_005542791.1

5. Nitrite Reductase (Menaquinole-8, periplasm)
   3 Menaquinol 8 [cytosol] + 2 H+ [periplasm] + Nitrite [periplasm] -> 3 Menaquinone 8 [cytosol] + 2 H2O [periplasm] + Ammonium [periplasm]
   Genes: WP_005542787.1 and WP_005542788.1 and WP_005542790.1 and WP_005542791.1

6. Nitrate reductase (Menaquinol-8) (periplasm), EC 1.7.99.4
   Menaquinol 8 [cytosol] + Nitrate [periplasm] -> Menaquinone 8 [cytosol] + H2O [periplasm] + Nitrite [periplasm]
   Genes: WP_005538495.1 and WP_005538497.1 and WP_005538504.1

Genes: WP_005550982.1, WP_005538495.1, WP_005538497.1, WP_005538504.1, WP_005538499.1, WP_005548829.1, WP_005542787.1, WP_005542788.1, WP_005542790.1, WP_005542791.1